Organism: Candidatus Arsenophonus lipoptenae CB, genome GCF_001534665.1 (Gammaproteobacteria); 1 of 37 orthologous groups of one pathway present.

- MltE, Lytic murein transglycosylase or regulatory protein (may contain LysM/invasin domain), includes type III secretion system proteins IagB/IpgF/YsaH (COG0741): AUT07_RS00790 (WP_157871132.1, 356 aa)
Not found in this genome: FlgN (COG3418), LcrH (COG6021), LcrQ (COG6030), SctA (COG6009), SctB (COG6010), SctD (COG6011), SctE (COG5613), SctF (COG6012), SctG (COG3126), SctI (COG6013), SctJ (COG4669), SctK (COG6014), SctL (COG1317), SctN (COG1157), SctO (COG6015), SctP (COG6016), SctQ (COG1886), SctR (COG4790), SctS (COG4794), SctT (COG4791), SctU (COG4792), SctV (COG4789), SctW (COG6017), SycN (COG6023), TyeA (COG6024), YlqH (COG2257), YopE (COG6025), YopH (COG5599), YopM (COG4886), YopP (COG6026), YopR (COG6028), YopT (COG6029), YscB (COG6020), YscE (COG6019), YscG (COG6018), YscX (COG6022)

Pathway or system: Type III secretion system.
